Glycerolipid metabolism - Endomicrobium proavitum
KEGG pathway epo00561
Organism: Endomicrobium proavitum (Prokaryotes > Bacteria > Elusimicrobiota > Endomicrobium)
Derived from the reference map by orthology, which does not show that the pathway is active here.
Class: Metabolism > Lipid metabolism

## Reactions
1-Acyl-sn-glycerol 3-phosphate => Phosphatidate. Phosphatidate + CoA <=> 1-Acyl-sn-glycerol 3-phosphate + Acyl-CoA (R02241, EC 2.3.1.51). Catalysed by 1-acyl-sn-glycerol-3-phosphate acyltransferase: Epro_0947, plsC (Epro_1275).
Acyl phosphate + sn-Glycerol 3-phosphate => 1-Acyl-sn-glycerol 3-phosphate. Acyl phosphate + sn-Glycerol 3-phosphate <=> 1-Acyl-sn-glycerol 3-phosphate + Orthophosphate (R12241, EC 2.3.1.275). Catalysed by acyl phosphate:glycerol-3-phosphate acyltransferase: plsY (Epro_0540).
Acyl-[acyl-carrier protein] => Acyl phosphate. Acyl-[acyl-carrier protein] + Orthophosphate <=> Acyl phosphate + Acyl-carrier protein (R12240, EC 2.3.1.274). Catalysed by phosphate acyltransferase: plsX (Epro_0350).
